Organism: Solanum lycopersicum

Ligands in cell-cell communication lists:
1. K4BDA5: listed by PlantPhoneDB; from orthologs
2. K4CRM1: listed by PlantPhoneDB; from orthologs
3. K4CRQ1: listed by PlantPhoneDB; from orthologs
4. K4CX24: listed by PlantPhoneDB; from orthologs
5. K4D225: listed by PlantPhoneDB; from orthologs
6. K4D3U3: listed by PlantPhoneDB; from orthologs
7. K4DHQ4: listed by PlantPhoneDB; from orthologs

Receptor: K4BHH3